One subsystem of EMBL GEMs Streptococcus entericus DSM 14446, a genome-scale metabolic model of Streptococcus entericus DSM 14446: 5 reactions and 4 genes.
The model file names no subsystems; reactions are grouped by the subsystem or pathway that their identifiers have in BiGG, VMH, KEGG or MetaCyc, so a group may be only a fragment of its pathway.

1. Acetaldehyde dehydrogenase (acetylating), EC 1.2.1.10
   Acetaldehyde + CoA + NAD+ <-> Acetyl-CoA + H+ + NADH  (cytosol)
   Genes: WP_018369118.1

2. Phosphotransacetylase, EC 2.3.1.8
   Acetyl-CoA + Phosphate <-> Acetyl phosphate + CoA  (cytosol)
   Genes: WP_018367893.1

3. Acetate kinase, EC 2.7.2.15
   Acetate + ATP <-> Acetyl phosphate + ADP  (cytosol)
   Genes: WP_018368759.1

4. Aldose reductase (acetol)
   Acetol + H+ + NADPH -> (S)-Propane-1,2-diol + NADP+  (cytosol)

5. Pyruvate formate lyase, EC 2.3.1.54
   CoA + Pyruvate -> Acetyl-CoA + Formate  (cytosol)
   Genes: WP_018367722.1

Subsystem: Pyruvate metabolism